Organism: Nonomuraea rubra. Proteins placed by automatic annotation (unreviewed entries).

Member: enoyl-[acyl-carrier-protein] reductase (NADH) (EC 1.3.1.9). Genes: HD593_003903 (A0A7X0NT17)
  a 2,3-saturated acyl-[ACP] + NAD(+) = a (2E)-enoyl-[ACP] + NADH + H(+) [RHEA:10240]

Pathway: mycolic acid biosynthesis (lipid metabolism) in Nonomuraea rubra.
